A KEGG organism pathway
Organism: Heyndrickxia vini (Prokaryotes > Bacteria > Bacilli > Heyndrickxia)
Projected from a reference pathway through KEGG orthologs, so not all of it need apply to this organism.
Only part of this genome's gene assignments is listed here.

## Genes
ligA (I5776_19295): NAD-dependent DNA ligase LigA [K01972; EC 6.5.1.2]
I5776_03465: AAA family ATPase [K02314; EC 5.6.2.3]
I5776_15790: DNA helicase [K02314; EC 5.6.2.3]
dnaB (I5776_21205): replicative DNA helicase [K02314; EC 5.6.2.3]
I5776_08055: DNA primase [K02316; EC 2.7.7.101]
polA (I5776_06975): DNA polymerase I [K02335; EC 2.7.7.7]
dnaE (I5776_06910): DNA polymerase III subunit alpha [K02337; EC 2.7.7.7]
dnaN (I5776_00010): DNA polymerase III subunit beta [K02338; EC 2.7.7.7]
dnaN (I5776_02655): DNA polymerase III subunit beta [K02338; EC 2.7.7.7]
holA (I5776_07885): DNA polymerase III subunit delta [K02340; EC 2.7.7.7]
holB (I5776_00195): DNA polymerase III subunit delta' [K02341; EC 2.7.7.7]
I5776_01980: 3'-5' exoribonuclease [K02342; EC 2.7.7.7]
I5776_18195: 3'-5' exonuclease [K02342; EC 2.7.7.7]
dnaX (I5776_00125): DNA polymerase III subunit gamma\/tau [K02343; EC 2.7.7.7]
ssb (I5776_19845): single-stranded DNA-binding protein [K03111]
ssb (I5776_21235): single-stranded DNA-binding protein [K03111]
I5776_09445: reverse transcriptase-like protein [K03469; EC 3.1.26.4]
I5776_09450: reverse transcriptase-like protein [K03469; EC 3.1.26.4]
I5776_12820: ribonuclease HII [K03470; EC 3.1.26.4]
I5776_07085: ribonuclease HIII [K03471; EC 3.1.26.4]
I5776_12530: PolC-type DNA polymerase III [K03763; EC 2.7.7.7]

This pathway is DNA replication - Heyndrickxia vini.
KEGG pathway bvj03030
Class: Genetic Information Processing > Replication and repair
